Protein homeostasis > ubiquitin-proteasome system > 26S proteasome > 20S core particle > alpha-type components > component alpha type-4
Secale cereale, MapMan bin assignment (PLAZA 5.0)

Identifier: 19.2.5.1.1.4
Parent bin: Protein homeostasis > ubiquitin-proteasome system > 26S proteasome > 20S core particle > alpha-type components

Genes assigned to this bin (2):
- GWHGASIY027527
- GWHGASIY039089
